Alginate biosynthesis in Streptomyces tsukubensis NRRL18488

Class: Glycan biosynthesis. Proteins placed by automatic annotation (unreviewed entries).

Other members. Genes: STSU_001715 (I2NB72)
